MapMan bin: RNA biosynthesis > RNA polymerase II-dependent transcription > transcription co-activation > MEDIATOR complex > middle module
Species: Chara braunii
Database: MapMan bin assignment (PLAZA 5.0)
Identifier: 15.3.4.4.2
Parent bin: RNA biosynthesis > RNA polymerase II-dependent transcription > transcription co-activation > MEDIATOR complex
Child terms with annotated genes: RNA biosynthesis > RNA polymerase II-dependent transcription > transcription co-activation > MEDIATOR complex > middle module > component MED4 (1); RNA biosynthesis > RNA polymerase II-dependent transcription > transcription co-activation > MEDIATOR complex > middle module > component MED7 (1); RNA biosynthesis > RNA polymerase II-dependent transcription > transcription co-activation > MEDIATOR complex > middle module > component MED21 (1); RNA biosynthesis > RNA polymerase II-dependent transcription > transcription co-activation > MEDIATOR complex > middle module > component MED31 (1)

RNA biosynthesis > RNA polymerase II-dependent transcription > transcription co-activation > MEDIATOR complex > middle module > component MED4 (1):
CBR_g38095

RNA biosynthesis > RNA polymerase II-dependent transcription > transcription co-activation > MEDIATOR complex > middle module > component MED7 (1):
CBR_g46752

RNA biosynthesis > RNA polymerase II-dependent transcription > transcription co-activation > MEDIATOR complex > middle module > component MED21 (1):
CBR_g6572

RNA biosynthesis > RNA polymerase II-dependent transcription > transcription co-activation > MEDIATOR complex > middle module > component MED31 (1):
CBR_g3263
